A KEGG organism pathway
Organism: Mycobacterium vicinigordonae (Prokaryotes > Bacteria > Actinomycetota > Mycobacterium)
Projected from a reference pathway through KEGG orthologs, so not all of it need apply to this organism.

[Reaction sequence 1]
1. L-Aspartate => 4-Phospho-L-aspartate. ATP + L-Aspartate <=> ADP + 4-Phospho-L-aspartate (R00480, EC 2.7.2.4). Catalysed by aspartate kinase: H0P51_26715.
2. 4-Phospho-L-aspartate => L-Aspartate 4-semialdehyde. L-Aspartate 4-semialdehyde + Orthophosphate + NADP+ <=> 4-Phospho-L-aspartate + NADPH + H+ (R02291, EC 1.2.1.11). Catalysed by aspartate-semialdehyde dehydrogenase: H0P51_26710.
3. L-Aspartate 4-semialdehyde => (2S,4S)-4-Hydroxy-2,3,4,5-tetrahydrodipicolinate. L-Aspartate 4-semialdehyde + Pyruvate <=> (2S,4S)-4-Hydroxy-2,3,4,5-tetrahydrodipicolinate + H2O (R10147, EC 4.3.3.7). Catalysed by 4-hydroxy-tetrahydrodipicolinate synthase: dapA (H0P51_10855), H0P51_11675, H0P51_20105.
4. (2S,4S)-4-Hydroxy-2,3,4,5-tetrahydrodipicolinate => 2,3,4,5-Tetrahydrodipicolinate. 2,3,4,5-Tetrahydrodipicolinate + NAD+ + H2O <=> (2S,4S)-4-Hydroxy-2,3,4,5-tetrahydrodipicolinate + NADH + H+ (R04198, EC 1.17.1.8). Catalysed by 4-hydroxy-tetrahydrodipicolinate reductase: H0P51_07830, H0P51_10745. Alternatively: 2,3,4,5-Tetrahydrodipicolinate + NADP+ + H2O <=> (2S,4S)-4-Hydroxy-2,3,4,5-tetrahydrodipicolinate + NADPH + H+ (R04199, EC 1.17.1.8). Catalysed by 4-hydroxy-tetrahydrodipicolinate reductase: H0P51_07830, H0P51_10745.
5. 2,3,4,5-Tetrahydrodipicolinate => N-Succinyl-2-L-amino-6-oxoheptanedioate. Succinyl-CoA + 2,3,4,5-Tetrahydrodipicolinate + H2O <=> CoA + N-Succinyl-2-L-amino-6-oxoheptanedioate (R04365, EC 2.3.1.117). Catalysed by 2,3,4,5-tetrahydropyridine-2,6-dicarboxylate N-succinyltransferase: dapD (H0P51_21430).
6. N-Succinyl-2-L-amino-6-oxoheptanedioate <=> N-Succinyl-LL-2,6-diaminoheptanedioate. N-Succinyl-LL-2,6-diaminoheptanedioate + 2-Oxoglutarate <=> N-Succinyl-2-L-amino-6-oxoheptanedioate + L-Glutamate (R04475, EC 2.6.1.17). Catalysed by acetylornithine/N-succinyldiaminopimelate aminotransferase: H0P51_13325; N-succinyldiaminopimelate aminotransferase: H0P51_23970.
7. N-Succinyl-LL-2,6-diaminoheptanedioate => LL-2,6-Diaminoheptanedioate. N-Succinyl-LL-2,6-diaminoheptanedioate + H2O <=> Succinate + LL-2,6-Diaminoheptanedioate (R02734, EC 3.5.1.18). Catalysed by succinyl-diaminopimelate desuccinylase: H0P51_21425.
8. LL-2,6-Diaminoheptanedioate <=> meso-2,6-Diaminoheptanedioate (R02735, EC 5.1.1.7). Catalysed by diaminopimelate epimerase: H0P51_10980.
9. meso-2,6-Diaminoheptanedioate => L-Lysine. meso-2,6-Diaminoheptanedioate <=> L-Lysine + CO2 (R00451, EC 4.1.1.20). Catalysed by diaminopimelate decarboxylase: lysA (H0P51_20505), H0P51_22825.

[Further reactions]
  meso-2,6-Diaminoheptanedioate => UDP-N-acetylmuramoyl-L-alanyl-gamma-D-glutamyl-meso-2,6-diaminopimelate. ATP + UDP-N-acetylmuramoyl-L-alanyl-D-glutamate + meso-2,6-Diaminoheptanedioate <=> ADP + Orthophosphate + UDP-N-acetylmuramoyl-L-alanyl-gamma-D-glutamyl-meso-2,6-diaminopimelate (R02788, EC 6.3.2.13). Catalysed by UDP-N-acetylmuramoyl-L-alanyl-D-glutamate--2,6-diaminopimelate ligase: H0P51_16840.
  UDP-N-acetylmuramoyl-L-alanyl-gamma-D-glutamyl-meso-2,6-diaminopimelate => UDP-N-acetylmuramoyl-L-alanyl-D-glutamyl-6-carboxy-L-lysyl-D-alanyl-D-alanine. ATP + UDP-N-acetylmuramoyl-L-alanyl-gamma-D-glutamyl-meso-2,6-diaminopimelate + D-Alanyl-D-alanine <=> ADP + Orthophosphate + UDP-N-acetylmuramoyl-L-alanyl-D-glutamyl-6-carboxy-L-lysyl-D-alanyl-D-alanine (R04617, EC 6.3.2.10). Catalysed by UDP-N-acetylmuramoyl-tripeptide--D-alanyl-D-alanine ligase: murF (H0P51_16835).
  L-Homoserine <=> L-Aspartate 4-semialdehyde. L-Homoserine + NAD+ <=> L-Aspartate 4-semialdehyde + NADH + H+ (R01773, EC 1.1.1.3). Catalysed by homoserine dehydrogenase: H0P51_20500.
  L-Homoserine <=> L-Aspartate 4-semialdehyde. L-Homoserine + NADP+ <=> L-Aspartate 4-semialdehyde + NADPH + H+ (R01775, EC 1.1.1.3). Catalysed by homoserine dehydrogenase: H0P51_20500.

The pathway described above: Lysine biosynthesis - Mycobacterium vicinigordonae
KEGG pathway mgor00300
Class: Metabolism > Amino acid metabolism

[Modules complete in this genome]
  Lysine biosynthesis, succinyl-DAP pathway, aspartate => lysine (M00016)
